Protein homeostasis > proteolysis > metallopeptidase activities > M10-class metalloprotease (Matrixin)
Coffea canephora, MapMan bin assignment (PLAZA 5.0)

Identifier: 19.4.5.3
Parent bin: Protein homeostasis > proteolysis > metallopeptidase activities

Genes assigned to this bin (3):
- Cc08_g12330
- Cc02_g24560
- Cc11_g14130
